MapMan bin: Protein biosynthesis > ribosome biogenesis > large ribosomal subunit (LSU) > LSU proteome
Species: Solanum lycopersicum
Database: MapMan bin assignment (MapMan store resource 539)
Identifier: 17.1.2.1
Parent bin: Protein biosynthesis > ribosome biogenesis > large ribosomal subunit (LSU)
Child terms with annotated genes: Protein biosynthesis > ribosome biogenesis > large ribosomal subunit (LSU) > LSU proteome > component uL1 (3); Protein biosynthesis > ribosome biogenesis > large ribosomal subunit (LSU) > LSU proteome > component uL11 (6); Protein biosynthesis > ribosome biogenesis > large ribosomal subunit (LSU) > LSU proteome > component eL13 (2); Protein biosynthesis > ribosome biogenesis > large ribosomal subunit (LSU) > LSU proteome > component uL13 (3); Protein biosynthesis > ribosome biogenesis > large ribosomal subunit (LSU) > LSU proteome > component eL14 (4); Protein biosynthesis > ribosome biogenesis > large ribosomal subunit (LSU) > LSU proteome > component uL14 (1); Protein biosynthesis > ribosome biogenesis > large ribosomal subunit (LSU) > LSU proteome > component eL15 (3); Protein biosynthesis > ribosome biogenesis > large ribosomal subunit (LSU) > LSU proteome > component uL15 (2); Protein biosynthesis > ribosome biogenesis > large ribosomal subunit (LSU) > LSU proteome > component uL16 (3); Protein biosynthesis > ribosome biogenesis > large ribosomal subunit (LSU) > LSU proteome > component uL18 (3); Protein biosynthesis > ribosome biogenesis > large ribosomal subunit (LSU) > LSU proteome > component eL18 (3); Protein biosynthesis > ribosome biogenesis > large ribosomal subunit (LSU) > LSU proteome > component uL2 (3); Protein biosynthesis > ribosome biogenesis > large ribosomal subunit (LSU) > LSU proteome > component eL19 (3); Protein biosynthesis > ribosome biogenesis > large ribosomal subunit (LSU) > LSU proteome > component eL20 (5); Protein biosynthesis > ribosome biogenesis > large ribosomal subunit (LSU) > LSU proteome > component eL21 (2); Protein biosynthesis > ribosome biogenesis > large ribosomal subunit (LSU) > LSU proteome > component uL22 (3); Protein biosynthesis > ribosome biogenesis > large ribosomal subunit (LSU) > LSU proteome > component eL22 (3); Protein biosynthesis > ribosome biogenesis > large ribosomal subunit (LSU) > LSU proteome > component uL23 (3); Protein biosynthesis > ribosome biogenesis > large ribosomal subunit (LSU) > LSU proteome > component eL24 (4); Protein biosynthesis > ribosome biogenesis > large ribosomal subunit (LSU) > LSU proteome > component uL24 (3); Protein biosynthesis > ribosome biogenesis > large ribosomal subunit (LSU) > LSU proteome > component eL27 (3); Protein biosynthesis > ribosome biogenesis > large ribosomal subunit (LSU) > LSU proteome > component eL28 (3); Protein biosynthesis > ribosome biogenesis > large ribosomal subunit (LSU) > LSU proteome > component uL3 (2); Protein biosynthesis > ribosome biogenesis > large ribosomal subunit (LSU) > LSU proteome > component uL29 (3); Protein biosynthesis > ribosome biogenesis > large ribosomal subunit (LSU) > LSU proteome > component uL30 (5); Protein biosynthesis > ribosome biogenesis > large ribosomal subunit (LSU) > LSU proteome > component eL30 (3); Protein biosynthesis > ribosome biogenesis > large ribosomal subunit (LSU) > LSU proteome > component eL31 (2); Protein biosynthesis > ribosome biogenesis > large ribosomal subunit (LSU) > LSU proteome > component eL32 (3); Protein biosynthesis > ribosome biogenesis > large ribosomal subunit (LSU) > LSU proteome > component eL33 (3); Protein biosynthesis > ribosome biogenesis > large ribosomal subunit (LSU) > LSU proteome > component eL34 (3); Protein biosynthesis > ribosome biogenesis > large ribosomal subunit (LSU) > LSU proteome > component eL36 (3); Protein biosynthesis > ribosome biogenesis > large ribosomal subunit (LSU) > LSU proteome > component eL37 (5); Protein biosynthesis > ribosome biogenesis > large ribosomal subunit (LSU) > LSU proteome > component uL4 (3); Protein biosynthesis > ribosome biogenesis > large ribosomal subunit (LSU) > LSU proteome > component eL38 (2); Protein biosynthesis > ribosome biogenesis > large ribosomal subunit (LSU) > LSU proteome > component eL39 (2); Protein biosynthesis > ribosome biogenesis > large ribosomal subunit (LSU) > LSU proteome > component eL40 (4); Protein biosynthesis > ribosome biogenesis > large ribosomal subunit (LSU) > LSU proteome > component eL41 (1); Protein biosynthesis > ribosome biogenesis > large ribosomal subunit (LSU) > LSU proteome > component eL42 (1); Protein biosynthesis > ribosome biogenesis > large ribosomal subunit (LSU) > LSU proteome > component eL43 (4); Protein biosynthesis > ribosome biogenesis > large ribosomal subunit (LSU) > LSU proteome > component RPP1 (5); Protein biosynthesis > ribosome biogenesis > large ribosomal subunit (LSU) > LSU proteome > component RPP2 (4); Protein biosynthesis > ribosome biogenesis > large ribosomal subunit (LSU) > LSU proteome > component RPP3 (1); Protein biosynthesis > ribosome biogenesis > large ribosomal subunit (LSU) > LSU proteome > component uL5 (4); Protein biosynthesis > ribosome biogenesis > large ribosomal subunit (LSU) > LSU proteome > component uL6 (5); Protein biosynthesis > ribosome biogenesis > large ribosomal subunit (LSU) > LSU proteome > component eL6 (3); Protein biosynthesis > ribosome biogenesis > large ribosomal subunit (LSU) > LSU proteome > component eL8 (4); Protein biosynthesis > ribosome biogenesis > large ribosomal subunit (LSU) > LSU proteome > component uL10 (3)

Protein biosynthesis > ribosome biogenesis > large ribosomal subunit (LSU) > LSU proteome > component uL1 (3):
- LOC101245686 (large ribosomal subunit protein uL1z)
- LOC101252594 (large ribosomal subunit protein uL1z)
- LOC101258620 (large ribosomal subunit protein uL1z)

Protein biosynthesis > ribosome biogenesis > large ribosomal subunit (LSU) > LSU proteome > component uL11 (6):
- LOC101262318 (large ribosomal subunit protein uL11)
- Solyc04g050380
- Solyc04g050390
- Solyc04g050400
- Solyc11g065670
- Solyc11g069440

Protein biosynthesis > ribosome biogenesis > large ribosomal subunit (LSU) > LSU proteome > component eL13 (2):
- LOC101262297 (large ribosomal subunit protein eL13z)
- LOC101264241 (large ribosomal subunit protein eL13z)

Protein biosynthesis > ribosome biogenesis > large ribosomal subunit (LSU) > LSU proteome > component uL13 (3):
Solyc09g091740 Solyc12g098330 LOC101259442

Protein biosynthesis > ribosome biogenesis > large ribosomal subunit (LSU) > LSU proteome > component eL14 (4):
- LOC101252219 (large ribosomal subunit protein eL14)
- LOC101262929 (large ribosomal subunit protein eL14z)
- LOC101265930 (large ribosomal subunit protein eL14z)
- Solyc07g042840

Protein biosynthesis > ribosome biogenesis > large ribosomal subunit (LSU) > LSU proteome > component uL14 (1):
- L23 (60S ribosomal protein L23)

Protein biosynthesis > ribosome biogenesis > large ribosomal subunit (LSU) > LSU proteome > component eL15 (3):
LOC101259162, Solyc06g064630, Solyc04g008460

Protein biosynthesis > ribosome biogenesis > large ribosomal subunit (LSU) > LSU proteome > component uL15 (2):
- LOC101265118 (large ribosomal subunit protein uL15x)
- LOC101268580 (large ribosomal subunit protein uL15x-like)

Protein biosynthesis > ribosome biogenesis > large ribosomal subunit (LSU) > LSU proteome > component uL16 (3):
LOC101263720, Solyc06g082650, ACI29

Protein biosynthesis > ribosome biogenesis > large ribosomal subunit (LSU) > LSU proteome > component uL18 (3):
LOC101245873, Solyc06g082870, LOC101253089

Protein biosynthesis > ribosome biogenesis > large ribosomal subunit (LSU) > LSU proteome > component eL18 (3):
- LOC101267842 (large ribosomal subunit protein eL18y)
- Solyc09g025200
- LOC104644735 (large ribosomal subunit protein eL18y)

Protein biosynthesis > ribosome biogenesis > large ribosomal subunit (LSU) > LSU proteome > component uL2 (3):
- RPL8 (ribosomal protein L2)
- LOC101265004 (large ribosomal subunit protein uL2)
- Solyc07g063890

Protein biosynthesis > ribosome biogenesis > large ribosomal subunit (LSU) > LSU proteome > component eL19 (3):
LOC101265769, Solyc06g009210, Solyc09g031760

Protein biosynthesis > ribosome biogenesis > large ribosomal subunit (LSU) > LSU proteome > component eL20 (5):
LOC101245264, Solyc02g070650, LOC104648652, Solyc09g056380, Solyc02g070640

Protein biosynthesis > ribosome biogenesis > large ribosomal subunit (LSU) > LSU proteome > component eL21 (2):
- LOC101257121 (large ribosomal subunit protein eL21x/eL21w)
- LOC101265689 (large ribosomal subunit protein eL21z/eL21y)

Protein biosynthesis > ribosome biogenesis > large ribosomal subunit (LSU) > LSU proteome > component uL22 (3):
- LOC101264811 (large ribosomal subunit protein uL22y)
- Solyc06g071870
- Solyc06g071880

Protein biosynthesis > ribosome biogenesis > large ribosomal subunit (LSU) > LSU proteome > component eL22 (3):
LOC101245794, LOC101258008, LOC101245494

Protein biosynthesis > ribosome biogenesis > large ribosomal subunit (LSU) > LSU proteome > component uL23 (3):
- LOC101246658 (large ribosomal subunit protein uL23)
- LOC101247574 (large ribosomal subunit protein uL23-like)
- LOC101258423 (large ribosomal subunit protein uL23-like)

Protein biosynthesis > ribosome biogenesis > large ribosomal subunit (LSU) > LSU proteome > component eL24 (4):
Solyc10g083740, LOC101249690, LOC101252133, LOC101249118

Protein biosynthesis > ribosome biogenesis > large ribosomal subunit (LSU) > LSU proteome > component uL24 (3):
LOC101246988, LOC101267290, LOC101261182

Protein biosynthesis > ribosome biogenesis > large ribosomal subunit (LSU) > LSU proteome > component eL27 (3):
- LOC101251893 (large ribosomal subunit protein eL27)
- LOC101255809 (large ribosomal subunit protein eL27x)
- Solyc04g057860

Protein biosynthesis > ribosome biogenesis > large ribosomal subunit (LSU) > LSU proteome > component eL28 (3):
LOC101247801 LOC101250778 LOC101261128

Protein biosynthesis > ribosome biogenesis > large ribosomal subunit (LSU) > LSU proteome > component uL3 (2):
- Solyc01g103510
- RPL3 (ribosomal protein L3)

Protein biosynthesis > ribosome biogenesis > large ribosomal subunit (LSU) > LSU proteome > component uL29 (3):
- Solyc01g010960
- LOC101267698 (large ribosomal subunit protein uL29-like)
- LOC778319 (60S ribosomal protein L35-like)

Protein biosynthesis > ribosome biogenesis > large ribosomal subunit (LSU) > LSU proteome > component uL30 (5):
LOC101251486 LOC101258378 LOC101268852 Solyc08g075090 Solyc12g096220

Protein biosynthesis > ribosome biogenesis > large ribosomal subunit (LSU) > LSU proteome > component eL30 (3):
- Solyc01g009100
- LOC101245356 (ribosomal protein L7Ae/L30e/S12e/Gadd45 family protein)
- LOC101254162 (large ribosomal subunit protein eL30)

Protein biosynthesis > ribosome biogenesis > large ribosomal subunit (LSU) > LSU proteome > component eL31 (2):
LOC101251086 LOC101265312

Protein biosynthesis > ribosome biogenesis > large ribosomal subunit (LSU) > LSU proteome > component eL32 (3):
LOC101253152, Solyc02g150130, LOC101254318

Protein biosynthesis > ribosome biogenesis > large ribosomal subunit (LSU) > LSU proteome > component eL33 (3):
- LOC101253490 (large ribosomal subunit protein eL33y)
- Solyc03g096360
- Solyc05g052810

Protein biosynthesis > ribosome biogenesis > large ribosomal subunit (LSU) > LSU proteome > component eL34 (3):
- LOC101266720 (large ribosomal subunit protein eL34)
- LOC101254152 (large ribosomal subunit protein eL34)
- Solyc06g069860

Protein biosynthesis > ribosome biogenesis > large ribosomal subunit (LSU) > LSU proteome > component eL36 (3):
- LOC101264431 (large ribosomal subunit protein eL36y)
- LOC101268719 (large ribosomal subunit protein eL36y)
- Solyc03g025520

Protein biosynthesis > ribosome biogenesis > large ribosomal subunit (LSU) > LSU proteome > component eL37 (5):
- LOC101248112 (large ribosomal subunit protein eL37y)
- LOC101260522 (large ribosomal subunit protein eL37x)
- RPL37 (60S ribosomal protein L37)
- Solyc10g150121
- Solyc11g040220

Protein biosynthesis > ribosome biogenesis > large ribosomal subunit (LSU) > LSU proteome > component uL4 (3):
- LOC101253039 (large ribosomal subunit protein uL4z)
- LOC101259570 (large ribosomal subunit protein uL4)
- Solyc10g086010

Protein biosynthesis > ribosome biogenesis > large ribosomal subunit (LSU) > LSU proteome > component eL38 (2):
- rpl38 (ribosomal protein L38)
- Solyc11g008510

Protein biosynthesis > ribosome biogenesis > large ribosomal subunit (LSU) > LSU proteome > component eL39 (2):
- Solyc12g010350
- Solyc07g005050

Protein biosynthesis > ribosome biogenesis > large ribosomal subunit (LSU) > LSU proteome > component eL40 (4):
- Solyc08g083120
- Solyc03g082570
- Solyc08g008590
- Solyc01g096290

Protein biosynthesis > ribosome biogenesis > large ribosomal subunit (LSU) > LSU proteome > component eL41 (1):
- Solyc06g007210

Protein biosynthesis > ribosome biogenesis > large ribosomal subunit (LSU) > LSU proteome > component eL42 (1):
LOC101253271

Protein biosynthesis > ribosome biogenesis > large ribosomal subunit (LSU) > LSU proteome > component eL43 (4):
- Solyc08g007140
- Solyc08g077710
- Solyc08g077720
- Solyc10g061970

Protein biosynthesis > ribosome biogenesis > large ribosomal subunit (LSU) > LSU proteome > component RPP1 (5):
- LOC101257793 (large ribosomal subunit protein P1)
- Solyc03g082375
- LOC101249479 (large ribosomal subunit protein P1)
- LOC104648409 (large ribosomal subunit protein P1-like)
- LOC101259584 (large ribosomal subunit protein P1)

Protein biosynthesis > ribosome biogenesis > large ribosomal subunit (LSU) > LSU proteome > component RPP2 (4):
- LOC101253452 (large ribosomal subunit protein P2y)
- LOC101259760 (large ribosomal subunit protein P2A-like)
- LOC101246850 (large ribosomal subunit protein P2)
- LOC101249089 (large ribosomal subunit protein P2)

Protein biosynthesis > ribosome biogenesis > large ribosomal subunit (LSU) > LSU proteome > component RPP3 (1):
- LOC101246068 (60S acidic ribosomal protein P3-like)

Protein biosynthesis > ribosome biogenesis > large ribosomal subunit (LSU) > LSU proteome > component uL5 (4):
Solyc02g086240 Solyc07g055230 Solyc10g007980 Solyc12g010930

Protein biosynthesis > ribosome biogenesis > large ribosomal subunit (LSU) > LSU proteome > component uL6 (5):
LOC101257196, LOC101249254, Solyc06g034380, Solyc12g017290, LOC101251592

Protein biosynthesis > ribosome biogenesis > large ribosomal subunit (LSU) > LSU proteome > component eL6 (3):
LOC101252946 Solyc04g014720 Solyc05g054070

Protein biosynthesis > ribosome biogenesis > large ribosomal subunit (LSU) > LSU proteome > component eL8 (4):
LOC101245956 LOC101246256 LOC101256978 LOC101268144

Protein biosynthesis > ribosome biogenesis > large ribosomal subunit (LSU) > LSU proteome > component uL10 (3):
LOC101258269, LOC101261521, LOC101268804
